# Nucleotide excision repair - Shewanella seohaensis
KEGG pathway sseh03420
Organism: Shewanella seohaensis (Prokaryotes > Bacteria > other Gammaproteobacteria > Shewanella)
Projected from a reference pathway through KEGG orthologs, so not all of it need apply to this organism.
Class: Genetic Information Processing > Replication and repair

[Genes]
- mfd (N7V09_11760): transcription-repair coupling factor [K03723; EC 5.6.2.4]
- uvrA (N7V09_05230): excinuclease ABC subunit UvrA [K03701]
- uvrB (N7V09_12535): excinuclease ABC subunit UvrB [K03702]
- uvrD (N7V09_21165): DNA helicase II [K03657; EC 5.6.2.4]
- polA (N7V09_02750): DNA polymerase I [K02335; EC 2.7.7.7]
